# RNA processing > pre-mRNA splicing > spliceosome-associated non-snRNP MOS4-associated complex (MAC) > associated components > component ISY1/MAC8

Organism: Ceratophyllum demersum
Source: MapMan bin assignment (PLAZA 5.0)

Genes assigned to this bin (1):
- CDE08G1373

Identifier: 16.2.5.2.4
Parent bin: RNA processing > pre-mRNA splicing > spliceosome-associated non-snRNP MOS4-associated complex (MAC) > associated components
